# Sme2.5_00085.1_g00027.1 targets (part 8 of 8)

Organism: Solanum melongena
Source: PlantRegMap
Method: promoter scan with the factor's binding motif, no further support

Genes with the motif in their promoter, continued:
Sme2.5_01594.1_g00003.1, Sme2.5_08274.1_g00004.1, Sme2.5_10404.1_g00001.1, Sme2.5_07774.1_g00004.1, Sme2.5_02079.1_g00006.1, Sme2.5_01054.1_g00005.1, Sme2.5_08611.1_g00003.1, Sme2.5_05907.1_g00002.1, Sme2.5_01306.1_g00005.1, Sme2.5_10078.1_g00002.1, Sme2.5_00082.1_g00015.1, Sme2.5_04225.1_g00006.1, Sme2.5_00002.1_g00023.1, Sme2.5_07238.1_g00001.1, Sme2.5_15865.1_g00001.1, Sme2.5_01392.1_g00008.1, Sme2.5_02917.1_g00005.1, Sme2.5_04984.1_g00005.1, Sme2.5_02428.1_g00005.1, Sme2.5_02064.1_g00001.1, Sme2.5_11861.1_g00003.1, Sme2.5_01652.1_g00011.1, Sme2.5_15034.1_g00001.1, Sme2.5_16089.1_g00001.1, Sme2.5_03852.1_g00007.1,
Sme2.5_06366.1_g00003.1, Sme2.5_07678.1_g00003.1, Sme2.5_05882.1_g00005.1, Sme2.5_03842.1_g00004.1, Sme2.5_11601.1_g00002.1, Sme2.5_06636.1_g00003.1, Sme2.5_05831.1_g00002.1, Sme2.5_00988.1_g00008.1, Sme2.5_09997.1_g00001.1, Sme2.5_16665.1_g00001.1, Sme2.5_04623.1_g00004.1, Sme2.5_03472.1_g00003.1, Sme2.5_02933.1_g00002.1, Sme2.5_04402.1_g00003.1, Sme2.5_20500.1_g00001.1, Sme2.5_03897.1_g00002.1, Sme2.5_12031.1_g00006.1, Sme2.5_02304.1_g00008.1, Sme2.5_03767.1_g00003.1, Sme2.5_04671.1_g00006.1, Sme2.5_08946.1_g00003.1, Sme2.5_00600.1_g00004.1, Sme2.5_03379.1_g00008.1, Sme2.5_02841.1_g00001.1, Sme2.5_02452.1_g00005.1,
Sme2.5_10579.1_g00002.1, Sme2.5_00178.1_g00018.1, Sme2.5_03390.1_g00004.1, Sme2.5_00604.1_g00004.1, Sme2.5_01607.1_g00010.1, Sme2.5_04472.1_g00002.1, Sme2.5_00328.1_g00018.1, Sme2.5_03394.1_g00003.1, Sme2.5_01797.1_g00006.1, Sme2.5_07100.1_g00007.1, Sme2.5_00867.1_g00001.1, Sme2.5_06071.1_g00003.1, Sme2.5_02189.1_g00003.1, Sme2.5_00849.1_g00012.1, Sme2.5_11551.1_g00001.1, Sme2.5_02748.1_g00002.1, Sme2.5_00100.1_g00007.1, Sme2.5_00202.1_g00015.1, Sme2.5_00987.1_g00013.1, Sme2.5_07307.1_g00003.1, Sme2.5_02150.1_g00006.1, Sme2.5_06656.1_g00005.1, Sme2.5_02396.1_g00005.1, Sme2.5_00226.1_g00003.1, Sme2.5_10631.1_g00001.1,
Sme2.5_11062.1_g00001.1, Sme2.5_00821.1_g00003.1, Sme2.5_10036.1_g00002.1, Sme2.5_15047.1_g00001.1, Sme2.5_02767.1_g00006.1, Sme2.5_02355.1_g00009.1, Sme2.5_04551.1_g00001.1, Sme2.5_12581.1_g00003.1, Sme2.5_15805.1_g00002.1, Sme2.5_03672.1_g00003.1, Sme2.5_18694.1_g00001.1, Sme2.5_02768.1_g00002.1, Sme2.5_08907.1_g00005.1, Sme2.5_03136.1_g00007.1, Sme2.5_05943.1_g00001.1, Sme2.5_01066.1_g00010.1, Sme2.5_05957.1_g00002.1, Sme2.5_16783.1_g00001.1, Sme2.5_03763.1_g00003.1, Sme2.5_07700.1_g00001.1, Sme2.5_01173.1_g00008.1, Sme2.5_05126.1_g00001.1, Sme2.5_01011.1_g00002.1, Sme2.5_02554.1_g00005.1, Sme2.5_03316.1_g00001.1,
Sme2.5_08720.1_g00003.1, Sme2.5_21538.1_g00001.1, Sme2.5_00903.1_g00001.1, Sme2.5_07006.1_g00003.1, Sme2.5_04100.1_g00003.1, Sme2.5_02484.1_g00003.1, Sme2.5_00061.1_g00014.1, Sme2.5_00272.1_g00009.1, Sme2.5_00558.1_g00013.1, Sme2.5_02342.1_g00005.1, Sme2.5_08214.1_g00002.1, Sme2.5_11326.1_g00001.1, Sme2.5_07757.1_g00005.1, Sme2.5_01262.1_g00006.1, Sme2.5_04661.1_g00003.1, Sme2.5_17027.1_g00001.1, Sme2.5_04288.1_g00004.1, Sme2.5_01116.1_g00006.1, Sme2.5_03101.1_g00005.1, Sme2.5_02450.1_g00008.1, Sme2.5_01534.1_g00001.1, Sme2.5_01151.1_g00015.1, Sme2.5_02311.1_g00001.1, Sme2.5_10509.1_g00001.1, Sme2.5_15991.1_g00001.1,
Sme2.5_03587.1_g00002.1, Sme2.5_00196.1_g00016.1, Sme2.5_18875.1_g00002.1, Sme2.5_14468.1_g00001.1, Sme2.5_00122.1_g00009.1, Sme2.5_05543.1_g00005.1, Sme2.5_06227.1_g00005.1, Sme2.5_10451.1_g00002.1, Sme2.5_00174.1_g00013.1, Sme2.5_00934.1_g00004.1, Sme2.5_01445.1_g00008.1, Sme2.5_02433.1_g00007.1, Sme2.5_00379.1_g00003.1, Sme2.5_02209.1_g00004.1, Sme2.5_02537.1_g00009.1, Sme2.5_03307.1_g00004.1, Sme2.5_03852.1_g00002.1, Sme2.5_00948.1_g00008.1, Sme2.5_10615.1_g00003.1, Sme2.5_01768.1_g00007.1, Sme2.5_00852.1_g00005.1, Sme2.5_05188.1_g00003.1, Sme2.5_01216.1_g00001.1, Sme2.5_01413.1_g00008.1, Sme2.5_00465.1_g00007.1,
Sme2.5_11639.1_g00001.1, Sme2.5_01424.1_g00012.1, Sme2.5_09076.1_g00005.1, Sme2.5_02937.1_g00002.1, Sme2.5_00394.1_g00010.1, Sme2.5_09358.1_g00003.1, Sme2.5_15370.1_g00001.1, Sme2.5_03922.1_g00002.1, Sme2.5_01491.1_g00002.1, Sme2.5_06873.1_g00007.1, Sme2.5_01388.1_g00002.1, Sme2.5_00330.1_g00017.1, Sme2.5_03098.1_g00007.1, Sme2.5_30027.1_g00001.1, Sme2.5_14980.1_g00003.1, Sme2.5_01945.1_g00005.1, Sme2.5_00707.1_g00001.1, Sme2.5_00585.1_g00010.1, Sme2.5_00949.1_g00029.1, Sme2.5_02432.1_g00005.1, Sme2.5_01983.1_g00007.1, Sme2.5_00117.1_g00002.1, Sme2.5_00798.1_g00014.1, Sme2.5_01842.1_g00002.1, Sme2.5_05445.1_g00001.1,
Sme2.5_00364.1_g00007.1, Sme2.5_07123.1_g00001.1, Sme2.5_01988.1_g00001.1, Sme2.5_00926.1_g00009.1, Sme2.5_04823.1_g00003.1, Sme2.5_01396.1_g00002.1, Sme2.5_06396.1_g00003.1, Sme2.5_24763.1_g00002.1, Sme2.5_00428.1_g00012.1, Sme2.5_00729.1_g00010.1, Sme2.5_09299.1_g00002.1, Sme2.5_03126.1_g00009.1, Sme2.5_00316.1_g00015.1, Sme2.5_11075.1_g00001.1, Sme2.5_05632.1_g00001.1, Sme2.5_17424.1_g00001.1, Sme2.5_03233.1_g00002.1, Sme2.5_04837.1_g00006.1, Sme2.5_09580.1_g00001.1, Sme2.5_00027.1_g00027.1, Sme2.5_00074.1_g00020.1, Sme2.5_00171.1_g00006.1, Sme2.5_03647.1_g00005.1, Sme2.5_02203.1_g00002.1, Sme2.5_02324.1_g00002.1,
Sme2.5_07826.1_g00002.1, Sme2.5_10329.1_g00002.1, Sme2.5_01046.1_g00002.1, Sme2.5_06364.1_g00003.1, Sme2.5_00239.1_g00015.1, Sme2.5_00013.1_g00001.1, Sme2.5_09460.1_g00002.1, Sme2.5_09049.1_g00001.1, Sme2.5_03537.1_g00009.1, Sme2.5_01730.1_g00004.1, Sme2.5_04901.1_g00005.1, Sme2.5_00291.1_g00001.1, Sme2.5_01674.1_g00006.1, Sme2.5_01153.1_g00001.1, Sme2.5_09598.1_g00001.1, Sme2.5_07893.1_g00001.1, Sme2.5_00574.1_g00002.1, Sme2.5_01234.1_g00005.1, Sme2.5_01417.1_g00010.1, Sme2.5_04295.1_g00011.1, Sme2.5_03305.1_g00002.1, Sme2.5_00320.1_g00001.1, Sme2.5_05116.1_g00001.1, Sme2.5_04907.1_g00005.1, Sme2.5_06663.1_g00009.1,
Sme2.5_06211.1_g00003.1, Sme2.5_03110.1_g00009.1, Sme2.5_07122.1_g00002.1, Sme2.5_00262.1_g00009.1, Sme2.5_10718.1_g00001.1, Sme2.5_21672.1_g00001.1, Sme2.5_04964.1_g00005.1, Sme2.5_00319.1_g00014.1, Sme2.5_06605.1_g00004.1, Sme2.5_04703.1_g00003.1, Sme2.5_00740.1_g00006.1, Sme2.5_13025.1_g00001.1, Sme2.5_04371.1_g00006.1, Sme2.5_08702.1_g00001.1, Sme2.5_00047.1_g00020.1, Sme2.5_00830.1_g00014.1, Sme2.5_08541.1_g00001.1, Sme2.5_04823.1_g00002.1, Sme2.5_00384.1_g00008.1, Sme2.5_07427.1_g00002.1, Sme2.5_14951.1_g00001.1, Sme2.5_17215.1_g00001.1, Sme2.5_02276.1_g00004.1, Sme2.5_05257.1_g00011.1, Sme2.5_00466.1_g00015.1,
Sme2.5_01246.1_g00016.1, Sme2.5_07221.1_g00003.1, Sme2.5_12530.1_g00002.1, Sme2.5_00335.1_g00011.1, Sme2.5_01545.1_g00004.1, Sme2.5_01398.1_g00001.1, Sme2.5_29546.1_g00001.1, Sme2.5_00316.1_g00016.1, Sme2.5_01211.1_g00001.1, Sme2.5_04119.1_g00003.1, Sme2.5_06501.1_g00001.1, Sme2.5_09289.1_g00001.1, Sme2.5_00083.1_g00018.1, Sme2.5_02527.1_g00003.1, Sme2.5_04361.1_g00004.1, Sme2.5_00804.1_g00016.1, Sme2.5_03219.1_g00004.1, Sme2.5_08876.1_g00001.1, Sme2.5_03914.1_g00005.1, Sme2.5_00578.1_g00006.1, Sme2.5_00328.1_g00023.1, Sme2.5_02195.1_g00010.1, Sme2.5_05132.1_g00002.1, Sme2.5_05934.1_g00005.1, Sme2.5_07595.1_g00002.1,
Sme2.5_00691.1_g00015.1, Sme2.5_04985.1_g00002.1, Sme2.5_05376.1_g00002.1, Sme2.5_00729.1_g00016.1, Sme2.5_02231.1_g00004.1, Sme2.5_08763.1_g00004.1, Sme2.5_05254.1_g00005.1, Sme2.5_00816.1_g00002.1, Sme2.5_06730.1_g00001.1, Sme2.5_04370.1_g00006.1, Sme2.5_03289.1_g00001.1, Sme2.5_01802.1_g00003.1, Sme2.5_03382.1_g00002.1, Sme2.5_00049.1_g00014.1, Sme2.5_03121.1_g00005.1, Sme2.5_01003.1_g00002.1, Sme2.5_01640.1_g00007.1, Sme2.5_00001.1_g00023.1, Sme2.5_00910.1_g00008.1, Sme2.5_02876.1_g00008.1, Sme2.5_01915.1_g00006.1, Sme2.5_04815.1_g00006.1, Sme2.5_19518.1_g00001.1, Sme2.5_01740.1_g00002.1, Sme2.5_13912.1_g00003.1,
Sme2.5_09011.1_g00003.1, Sme2.5_12324.1_g00002.1, Sme2.5_01720.1_g00003.1, Sme2.5_00168.1_g00013.1, Sme2.5_02972.1_g00001.1, Sme2.5_01215.1_g00010.1, Sme2.5_10733.1_g00007.1, Sme2.5_01130.1_g00011.1, Sme2.5_08410.1_g00001.1, Sme2.5_03794.1_g00005.1, Sme2.5_00900.1_g00012.1, Sme2.5_05225.1_g00005.1, Sme2.5_02881.1_g00003.1, Sme2.5_00051.1_g00023.1, Sme2.5_00229.1_g00002.1, Sme2.5_16353.1_g00002.1, Sme2.5_00864.1_g00009.1, Sme2.5_00717.1_g00004.1, Sme2.5_06350.1_g00003.1, Sme2.5_00060.1_g00026.1, Sme2.5_25232.1_g00001.1, Sme2.5_06065.1_g00004.1, Sme2.5_00430.1_g00009.1, Sme2.5_04995.1_g00003.1, Sme2.5_17727.1_g00001.1,
Sme2.5_06008.1_g00003.1, Sme2.5_09516.1_g00002.1, Sme2.5_02804.1_g00002.1, Sme2.5_00033.1_g00006.1, Sme2.5_14388.1_g00002.1, Sme2.5_02707.1_g00001.1, Sme2.5_02440.1_g00002.1, Sme2.5_06117.1_g00002.1, Sme2.5_03618.1_g00002.1, Sme2.5_00851.1_g00013.1, Sme2.5_00289.1_g00008.1, Sme2.5_08274.1_g00002.1, Sme2.5_02211.1_g00005.1, Sme2.5_03493.1_g00003.1, Sme2.5_03532.1_g00001.1, Sme2.5_06420.1_g00001.1, Sme2.5_00520.1_g00014.1, Sme2.5_07927.1_g00004.1, Sme2.5_21368.1_g00001.1, Sme2.5_03208.1_g00005.1, Sme2.5_05337.1_g00006.1, Sme2.5_00355.1_g00007.1, Sme2.5_04414.1_g00005.1, Sme2.5_03244.1_g00004.1, Sme2.5_31012.1_g00001.1,
Sme2.5_12275.1_g00002.1, Sme2.5_03746.1_g00006.1, Sme2.5_02501.1_g00005.1, Sme2.5_03452.1_g00002.1, Sme2.5_02327.1_g00001.1, Sme2.5_00052.1_g00014.1, Sme2.5_06344.1_g00001.1, Sme2.5_06575.1_g00004.1, Sme2.5_18601.1_g00002.1, Sme2.5_04628.1_g00002.1, Sme2.5_20440.1_g00001.1, Sme2.5_13551.1_g00002.1, Sme2.5_05340.1_g00005.1, Sme2.5_09568.1_g00002.1, Sme2.5_01163.1_g00012.1, Sme2.5_00006.1_g00046.1, Sme2.5_02316.1_g00003.1, Sme2.5_00658.1_g00017.1, Sme2.5_03798.1_g00002.1, Sme2.5_17529.1_g00001.1, Sme2.5_02900.1_g00005.1, Sme2.5_06554.1_g00003.1, Sme2.5_04391.1_g00004.1, Sme2.5_02937.1_g00001.1, Sme2.5_03156.1_g00003.1,
Sme2.5_03391.1_g00008.1, Sme2.5_04027.1_g00001.1, Sme2.5_06025.1_g00004.1, Sme2.5_08391.1_g00001.1, Sme2.5_09478.1_g00001.1, Sme2.5_04726.1_g00005.1, Sme2.5_09662.1_g00008.1, Sme2.5_00627.1_g00003.1, Sme2.5_02949.1_g00005.1, Sme2.5_09232.1_g00002.1, Sme2.5_00928.1_g00002.1, Sme2.5_09980.1_g00006.1, Sme2.5_09206.1_g00003.1, Sme2.5_05992.1_g00002.1, Sme2.5_05225.1_g00004.1, Sme2.5_12608.1_g00002.1, Sme2.5_00008.1_g00023.1, Sme2.5_03989.1_g00003.1, Sme2.5_05596.1_g00002.1, Sme2.5_03991.1_g00004.1, Sme2.5_00294.1_g00002.1, Sme2.5_04480.1_g00005.1, Sme2.5_04159.1_g00008.1, Sme2.5_04280.1_g00002.1, Sme2.5_17072.1_g00003.1,
Sme2.5_00060.1_g00013.1, Sme2.5_00083.1_g00028.1, Sme2.5_02324.1_g00004.1, Sme2.5_00398.1_g00025.1, Sme2.5_10052.1_g00001.1, Sme2.5_01710.1_g00003.1, Sme2.5_00239.1_g00008.1, Sme2.5_00094.1_g00023.1, Sme2.5_06307.1_g00002.1, Sme2.5_08390.1_g00002.1, Sme2.5_00931.1_g00002.1, Sme2.5_00675.1_g00002.1, Sme2.5_00467.1_g00001.1, Sme2.5_08143.1_g00003.1, Sme2.5_00754.1_g00004.1, Sme2.5_08958.1_g00002.1, Sme2.5_01895.1_g00010.1, Sme2.5_02344.1_g00010.1, Sme2.5_07776.1_g00002.1, Sme2.5_01229.1_g00004.1, Sme2.5_00440.1_g00005.1, Sme2.5_00137.1_g00019.1, Sme2.5_07109.1_g00003.1, Sme2.5_03258.1_g00002.1, Sme2.5_10793.1_g00001.1,
Sme2.5_01623.1_g00004.1, Sme2.5_00799.1_g00003.1, Sme2.5_00736.1_g00009.1, Sme2.5_00826.1_g00007.1, Sme2.5_01597.1_g00003.1, Sme2.5_00624.1_g00006.1, Sme2.5_05938.1_g00002.1, Sme2.5_00062.1_g00015.1, Sme2.5_03817.1_g00004.1, Sme2.5_06130.1_g00002.1, Sme2.5_13841.1_g00001.1, Sme2.5_00695.1_g00003.1, Sme2.5_00199.1_g00013.1, Sme2.5_31580.1_g00001.1, Sme2.5_19819.1_g00001.1, Sme2.5_10909.1_g00001.1, Sme2.5_03698.1_g00007.1, Sme2.5_03926.1_g00002.1, Sme2.5_01200.1_g00005.1, Sme2.5_03946.1_g00006.1, Sme2.5_04117.1_g00005.1, Sme2.5_08063.1_g00001.1, Sme2.5_05754.1_g00002.1, Sme2.5_04401.1_g00002.1, Sme2.5_00275.1_g00004.1,
Sme2.5_05236.1_g00005.1, Sme2.5_20863.1_g00001.1, Sme2.5_05721.1_g00005.1, Sme2.5_00395.1_g00006.1, Sme2.5_08089.1_g00002.1, Sme2.5_09777.1_g00001.1, Sme2.5_06797.1_g00002.1, Sme2.5_02907.1_g00005.1, Sme2.5_02233.1_g00009.1, Sme2.5_06291.1_g00003.1, Sme2.5_06841.1_g00004.1, Sme2.5_01124.1_g00004.1, Sme2.5_05172.1_g00006.1, Sme2.5_02742.1_g00003.1, Sme2.5_00318.1_g00006.1, Sme2.5_07415.1_g00001.1, Sme2.5_06900.1_g00002.1, Sme2.5_05232.1_g00001.1, Sme2.5_00463.1_g00008.1, Sme2.5_01049.1_g00008.1, Sme2.5_01104.1_g00007.1, Sme2.5_08353.1_g00001.1, Sme2.5_01492.1_g00002.1, Sme2.5_01542.1_g00005.1, Sme2.5_00797.1_g00008.1,
Sme2.5_00953.1_g00010.1, Sme2.5_09640.1_g00001.1, Sme2.5_02084.1_g00002.1, Sme2.5_08271.1_g00002.1, Sme2.5_01521.1_g00004.1, Sme2.5_22994.1_g00001.1, Sme2.5_02210.1_g00002.1, Sme2.5_05991.1_g00002.1, Sme2.5_06965.1_g00002.1, Sme2.5_00311.1_g00002.1, Sme2.5_00673.1_g00006.1, Sme2.5_02496.1_g00006.1, Sme2.5_02963.1_g00002.1, Sme2.5_08266.1_g00003.1, Sme2.5_02713.1_g00002.1, Sme2.5_00433.1_g00018.1, Sme2.5_03711.1_g00008.1, Sme2.5_09563.1_g00004.1, Sme2.5_02103.1_g00007.1, Sme2.5_00148.1_g00012.1, Sme2.5_04010.1_g00001.1, Sme2.5_12774.1_g00002.1, Sme2.5_05642.1_g00002.1, Sme2.5_00027.1_g00004.1, Sme2.5_00900.1_g00010.1,
Sme2.5_09063.1_g00002.1, Sme2.5_00065.1_g00027.1, Sme2.5_04630.1_g00001.1, Sme2.5_04432.1_g00007.1, Sme2.5_20803.1_g00001.1, Sme2.5_04318.1_g00002.1, Sme2.5_11506.1_g00001.1, Sme2.5_00713.1_g00001.1, Sme2.5_00376.1_g00020.1, Sme2.5_01573.1_g00003.1, Sme2.5_06981.1_g00002.1, Sme2.5_01469.1_g00002.1, Sme2.5_17499.1_g00001.1, Sme2.5_00185.1_g00011.1, Sme2.5_13351.1_g00002.1, Sme2.5_05240.1_g00004.1, Sme2.5_00247.1_g00020.1, Sme2.5_05215.1_g00006.1, Sme2.5_02483.1_g00009.1, Sme2.5_00479.1_g00012.1, Sme2.5_00008.1_g00024.1, Sme2.5_10028.1_g00002.1, Sme2.5_00647.1_g00001.1, Sme2.5_00363.1_g00010.1, Sme2.5_16343.1_g00003.1,
Sme2.5_03384.1_g00005.1, Sme2.5_00795.1_g00005.1, Sme2.5_06981.1_g00004.1, Sme2.5_00992.1_g00006.1, Sme2.5_08756.1_g00003.1, Sme2.5_10826.1_g00002.1, Sme2.5_00885.1_g00010.1, Sme2.5_02905.1_g00002.1, Sme2.5_00529.1_g00023.1, Sme2.5_00157.1_g00016.1, Sme2.5_11495.1_g00001.1, Sme2.5_00457.1_g00005.1, Sme2.5_11875.1_g00003.1, Sme2.5_21386.1_g00001.1, Sme2.5_00172.1_g00004.1, Sme2.5_13792.1_g00003.1, Sme2.5_02659.1_g00005.1, Sme2.5_01058.1_g00010.1, Sme2.5_05338.1_g00003.1, Sme2.5_01164.1_g00008.1, Sme2.5_05858.1_g00006.1, Sme2.5_11155.1_g00001.1, Sme2.5_01193.1_g00012.1, Sme2.5_03955.1_g00006.1, Sme2.5_08391.1_g00002.1,
Sme2.5_00415.1_g00006.1, Sme2.5_08124.1_g00003.1, Sme2.5_01488.1_g00003.1, Sme2.5_12895.1_g00001.1, Sme2.5_00010.1_g00035.1, Sme2.5_00040.1_g00012.1, Sme2.5_00461.1_g00003.1, Sme2.5_00655.1_g00001.1, Sme2.5_01413.1_g00005.1, Sme2.5_04948.1_g00001.1, Sme2.5_06673.1_g00002.1, Sme2.5_07579.1_g00002.1, Sme2.5_01126.1_g00014.1, Sme2.5_06363.1_g00009.1, Sme2.5_03976.1_g00002.1, Sme2.5_04219.1_g00003.1, Sme2.5_01298.1_g00012.1, Sme2.5_00196.1_g00005.1, Sme2.5_11581.1_g00002.1, Sme2.5_00032.1_g00026.1, Sme2.5_00605.1_g00003.1, Sme2.5_11771.1_g00004.1, Sme2.5_02118.1_g00002.1, Sme2.5_02617.1_g00002.1, Sme2.5_07478.1_g00005.1,
Sme2.5_02552.1_g00002.1, Sme2.5_06715.1_g00001.1, Sme2.5_00450.1_g00012.1, Sme2.5_09380.1_g00001.1, Sme2.5_00273.1_g00005.1, Sme2.5_00403.1_g00010.1, Sme2.5_00608.1_g00010.1, Sme2.5_07762.1_g00002.1, Sme2.5_04599.1_g00002.1, Sme2.5_10058.1_g00001.1, Sme2.5_01363.1_g00005.1, Sme2.5_03491.1_g00008.1, Sme2.5_00176.1_g00008.1, Sme2.5_06326.1_g00001.1, Sme2.5_07222.1_g00002.1, Sme2.5_03609.1_g00002.1, Sme2.5_00296.1_g00010.1, Sme2.5_01721.1_g00004.1, Sme2.5_08015.1_g00004.1, Sme2.5_08187.1_g00002.1, Sme2.5_04435.1_g00003.1, Sme2.5_13038.1_g00002.1, Sme2.5_00506.1_g00009.1, Sme2.5_02583.1_g00006.1, Sme2.5_00408.1_g00013.1,
Sme2.5_07620.1_g00004.1, Sme2.5_00032.1_g00023.1, Sme2.5_06682.1_g00003.1, Sme2.5_00894.1_g00014.1, Sme2.5_07038.1_g00005.1, Sme2.5_01250.1_g00004.1, Sme2.5_00373.1_g00007.1, Sme2.5_07346.1_g00001.1, Sme2.5_05785.1_g00005.1, Sme2.5_03315.1_g00003.1, Sme2.5_04466.1_g00006.1, Sme2.5_03972.1_g00002.1, Sme2.5_00923.1_g00003.1, Sme2.5_01946.1_g00009.1, Sme2.5_02595.1_g00004.1, Sme2.5_03610.1_g00001.1, Sme2.5_02569.1_g00003.1, Sme2.5_00096.1_g00003.1, Sme2.5_01784.1_g00003.1, Sme2.5_04677.1_g00005.1, Sme2.5_04530.1_g00003.1, Sme2.5_01863.1_g00002.1, Sme2.5_03575.1_g00001.1, Sme2.5_00678.1_g00002.1, Sme2.5_01644.1_g00004.1,
Sme2.5_09755.1_g00001.1, Sme2.5_24548.1_g00001.1, Sme2.5_00955.1_g00008.1, Sme2.5_04379.1_g00005.1, Sme2.5_04979.1_g00001.1, Sme2.5_03282.1_g00002.1, Sme2.5_06401.1_g00006.1, Sme2.5_03055.1_g00004.1, Sme2.5_28713.1_g00001.1, Sme2.5_02718.1_g00005.1, Sme2.5_01835.1_g00009.1, Sme2.5_06381.1_g00003.1, Sme2.5_00601.1_g00013.1, Sme2.5_00008.1_g00035.1, Sme2.5_23227.1_g00002.1, Sme2.5_08364.1_g00003.1, Sme2.5_06268.1_g00003.1, Sme2.5_00130.1_g00023.1, Sme2.5_00994.1_g00005.1, Sme2.5_00453.1_g00002.1, Sme2.5_04254.1_g00005.1, Sme2.5_04733.1_g00004.1, Sme2.5_03167.1_g00002.1, Sme2.5_12547.1_g00002.1, Sme2.5_03868.1_g00001.1,
Sme2.5_11071.1_g00001.1, Sme2.5_08392.1_g00004.1, Sme2.5_02702.1_g00007.1, Sme2.5_00328.1_g00028.1, Sme2.5_00576.1_g00010.1, Sme2.5_06101.1_g00002.1, Sme2.5_00019.1_g00023.1, Sme2.5_00384.1_g00004.1, Sme2.5_00226.1_g00026.1, Sme2.5_06293.1_g00008.1, Sme2.5_00908.1_g00002.1, Sme2.5_02237.1_g00003.1, Sme2.5_09722.1_g00001.1, Sme2.5_05449.1_g00001.1, Sme2.5_03145.1_g00003.1, Sme2.5_02593.1_g00006.1, Sme2.5_14317.1_g00001.1, Sme2.5_06083.1_g00002.1, Sme2.5_03605.1_g00003.1, Sme2.5_07569.1_g00004.1, Sme2.5_01844.1_g00005.1, Sme2.5_02047.1_g00012.1, Sme2.5_00677.1_g00001.1, Sme2.5_03061.1_g00005.1, Sme2.5_12871.1_g00001.1,
Sme2.5_10494.1_g00002.1, Sme2.5_00038.1_g00024.1, Sme2.5_00622.1_g00003.1, Sme2.5_00325.1_g00003.1, Sme2.5_04198.1_g00002.1, Sme2.5_09977.1_g00003.1, Sme2.5_00182.1_g00024.1, Sme2.5_03406.1_g00004.1, Sme2.5_05180.1_g00001.1, Sme2.5_14678.1_g00001.1, Sme2.5_04490.1_g00002.1, Sme2.5_06156.1_g00003.1, Sme2.5_04486.1_g00005.1, Sme2.5_04279.1_g00001.1, Sme2.5_11307.1_g00002.1, Sme2.5_09659.1_g00006.1, Sme2.5_01772.1_g00004.1, Sme2.5_00226.1_g00032.1, Sme2.5_01872.1_g00002.1, Sme2.5_01257.1_g00007.1, Sme2.5_02114.1_g00011.1, Sme2.5_00943.1_g00005.1, Sme2.5_06996.1_g00005.1, Sme2.5_04407.1_g00004.1, Sme2.5_13161.1_g00001.1,
Sme2.5_01329.1_g00006.1, Sme2.5_00513.1_g00010.1, Sme2.5_09122.1_g00003.1, Sme2.5_08999.1_g00001.1, Sme2.5_00115.1_g00002.1, Sme2.5_00620.1_g00005.1, Sme2.5_01404.1_g00004.1, Sme2.5_01279.1_g00004.1, Sme2.5_00687.1_g00028.1, Sme2.5_11446.1_g00001.1, Sme2.5_04229.1_g00006.1, Sme2.5_02388.1_g00001.1, Sme2.5_00550.1_g00016.1, Sme2.5_00709.1_g00001.1, Sme2.5_00297.1_g00013.1, Sme2.5_01970.1_g00003.1, Sme2.5_11475.1_g00002.1, Sme2.5_02174.1_g00013.1, Sme2.5_00661.1_g00013.1, Sme2.5_21509.1_g00001.1, Sme2.5_00138.1_g00008.1, Sme2.5_04170.1_g00004.1, Sme2.5_18392.1_g00002.1, Sme2.5_06061.1_g00004.1, Sme2.5_13363.1_g00001.1,
Sme2.5_11552.1_g00001.1, Sme2.5_04499.1_g00003.1, Sme2.5_01135.1_g00008.1, Sme2.5_02383.1_g00003.1, Sme2.5_14289.1_g00001.1, Sme2.5_04042.1_g00001.1, Sme2.5_02934.1_g00006.1, Sme2.5_04781.1_g00013.1, Sme2.5_02947.1_g00003.1, Sme2.5_01709.1_g00002.1, Sme2.5_02145.1_g00001.1, Sme2.5_02163.1_g00001.1, Sme2.5_03783.1_g00004.1, Sme2.5_13034.1_g00002.1, Sme2.5_00609.1_g00014.1, Sme2.5_00346.1_g00017.1, Sme2.5_01141.1_g00008.1, Sme2.5_05163.1_g00001.1, Sme2.5_01020.1_g00003.1, Sme2.5_02264.1_g00006.1, Sme2.5_08475.1_g00002.1, Sme2.5_00666.1_g00005.1, Sme2.5_09577.1_g00001.1, Sme2.5_26430.1_g00001.1, Sme2.5_01140.1_g00010.1,
Sme2.5_13806.1_g00002.1, Sme2.5_01496.1_g00009.1, Sme2.5_00459.1_g00001.1, Sme2.5_17021.1_g00001.1, Sme2.5_01574.1_g00012.1, Sme2.5_00560.1_g00006.1, Sme2.5_03170.1_g00010.1, Sme2.5_05223.1_g00006.1, Sme2.5_00442.1_g00010.1, Sme2.5_00108.1_g00012.1, Sme2.5_03938.1_g00005.1, Sme2.5_00934.1_g00008.1, Sme2.5_09656.1_g00002.1, Sme2.5_00559.1_g00007.1, Sme2.5_00366.1_g00005.1, Sme2.5_05934.1_g00004.1, Sme2.5_01306.1_g00016.1, Sme2.5_02990.1_g00002.1, Sme2.5_05803.1_g00002.1, Sme2.5_06710.1_g00002.1, Sme2.5_03905.1_g00003.1, Sme2.5_00611.1_g00009.1, Sme2.5_07427.1_g00004.1, Sme2.5_01897.1_g00002.1, Sme2.5_04958.1_g00003.1,
Sme2.5_06033.1_g00001.1, Sme2.5_02273.1_g00009.1, Sme2.5_04412.1_g00004.1, Sme2.5_04292.1_g00002.1, Sme2.5_00049.1_g00025.1, Sme2.5_02345.1_g00004.1, Sme2.5_05950.1_g00001.1, Sme2.5_01562.1_g00005.1, Sme2.5_04770.1_g00002.1, Sme2.5_00833.1_g00008.1, Sme2.5_01240.1_g00007.1, Sme2.5_00132.1_g00005.1, Sme2.5_00753.1_g00013.1, Sme2.5_02522.1_g00004.1, Sme2.5_02092.1_g00002.1, Sme2.5_10831.1_g00002.1, Sme2.5_09052.1_g00002.1, Sme2.5_05200.1_g00003.1, Sme2.5_01922.1_g00006.1, Sme2.5_03702.1_g00006.1, Sme2.5_03028.1_g00009.1, Sme2.5_08479.1_g00003.1, Sme2.5_02230.1_g00007.1, Sme2.5_00859.1_g00011.1, Sme2.5_00368.1_g00012.1,
Sme2.5_05858.1_g00004.1, Sme2.5_00018.1_g00009.1, Sme2.5_00240.1_g00009.1, Sme2.5_01328.1_g00012.1, Sme2.5_02277.1_g00003.1, Sme2.5_22759.1_g00001.1, Sme2.5_17385.1_g00001.1, Sme2.5_05671.1_g00001.1, Sme2.5_06012.1_g00004.1, Sme2.5_26265.1_g00001.1, Sme2.5_00329.1_g00014.1, Sme2.5_01793.1_g00008.1, Sme2.5_11501.1_g00001.1, Sme2.5_00488.1_g00024.1, Sme2.5_02873.1_g00005.1, Sme2.5_01141.1_g00014.1, Sme2.5_00149.1_g00012.1, Sme2.5_06079.1_g00004.1, Sme2.5_05116.1_g00003.1, Sme2.5_23927.1_g00001.1, Sme2.5_10357.1_g00002.1, Sme2.5_31184.1_g00001.1, Sme2.5_14420.1_g00009.1, Sme2.5_25749.1_g00001.1, Sme2.5_07155.1_g00002.1,
Sme2.5_12447.1_g00001.1, Sme2.5_04893.1_g00003.1, Sme2.5_03986.1_g00002.1, Sme2.5_06250.1_g00002.1, Sme2.5_03677.1_g00008.1, Sme2.5_01787.1_g00004.1, Sme2.5_14827.1_g00001.1, Sme2.5_29122.1_g00001.1, Sme2.5_07611.1_g00001.1, Sme2.5_08850.1_g00001.1, Sme2.5_04730.1_g00002.1, Sme2.5_04784.1_g00002.1, Sme2.5_08307.1_g00004.1, Sme2.5_02636.1_g00001.1, Sme2.5_00943.1_g00014.1, Sme2.5_08087.1_g00001.1, Sme2.5_00422.1_g00007.1, Sme2.5_03872.1_g00002.1, Sme2.5_00998.1_g00002.1, Sme2.5_05940.1_g00004.1, Sme2.5_01463.1_g00002.1, Sme2.5_01681.1_g00002.1, Sme2.5_16289.1_g00001.1, Sme2.5_12746.1_g00001.1, Sme2.5_13912.1_g00002.1,
Sme2.5_01304.1_g00004.1, Sme2.5_01183.1_g00010.1, Sme2.5_05888.1_g00003.1, Sme2.5_06116.1_g00003.1, Sme2.5_01455.1_g00015.1, Sme2.5_01545.1_g00012.1, Sme2.5_00219.1_g00004.1, Sme2.5_04566.1_g00001.1, Sme2.5_02096.1_g00010.1, Sme2.5_02439.1_g00001.1, Sme2.5_05471.1_g00001.1, Sme2.5_09899.1_g00002.1, Sme2.5_25311.1_g00001.1, Sme2.5_00724.1_g00012.1, Sme2.5_00603.1_g00022.1, Sme2.5_00142.1_g00005.1, Sme2.5_09130.1_g00001.1, Sme2.5_07969.1_g00001.1, Sme2.5_00465.1_g00013.1, Sme2.5_00662.1_g00007.1, Sme2.5_05974.1_g00008.1, Sme2.5_05857.1_g00001.1, Sme2.5_10536.1_g00002.1, Sme2.5_07304.1_g00001.1, Sme2.5_04148.1_g00003.1,
Sme2.5_00502.1_g00019.1, Sme2.5_02922.1_g00010.1, Sme2.5_01197.1_g00004.1, Sme2.5_01110.1_g00008.1, Sme2.5_22505.1_g00001.1, Sme2.5_09149.1_g00007.1, Sme2.5_02981.1_g00004.1, Sme2.5_02878.1_g00008.1, Sme2.5_29970.1_g00001.1, Sme2.5_17661.1_g00001.1, Sme2.5_01048.1_g00005.1, Sme2.5_07554.1_g00003.1, Sme2.5_00224.1_g00011.1, Sme2.5_25062.1_g00001.1, Sme2.5_12050.1_g00003.1, Sme2.5_07368.1_g00003.1, Sme2.5_01427.1_g00007.1, Sme2.5_00831.1_g00005.1, Sme2.5_05779.1_g00001.1, Sme2.5_02254.1_g00001.1, Sme2.5_01940.1_g00010.1, Sme2.5_01283.1_g00002.1, Sme2.5_00064.1_g00005.1, Sme2.5_00190.1_g00005.1, Sme2.5_07358.1_g00006.1,
Sme2.5_00046.1_g00007.1, Sme2.5_16693.1_g00001.1, Sme2.5_24195.1_g00001.1, Sme2.5_02638.1_g00002.1, Sme2.5_14466.1_g00001.1, Sme2.5_04303.1_g00003.1, Sme2.5_09437.1_g00003.1, Sme2.5_06929.1_g00001.1, Sme2.5_04249.1_g00005.1, Sme2.5_04075.1_g00004.1, Sme2.5_01514.1_g00005.1, Sme2.5_07240.1_g00001.1, Sme2.5_11598.1_g00001.1, Sme2.5_04301.1_g00004.1, Sme2.5_14253.1_g00001.1, Sme2.5_05360.1_g00004.1, Sme2.5_10554.1_g00006.1, Sme2.5_09204.1_g00003.1, Sme2.5_03539.1_g00005.1, Sme2.5_05468.1_g00002.1, Sme2.5_08945.1_g00002.1, Sme2.5_07307.1_g00004.1, Sme2.5_06295.1_g00003.1, Sme2.5_09656.1_g00003.1, Sme2.5_02749.1_g00002.1,
Sme2.5_04906.1_g00006.1, Sme2.5_02722.1_g00003.1, Sme2.5_00047.1_g00017.1, Sme2.5_02015.1_g00001.1, Sme2.5_07798.1_g00006.1, Sme2.5_07055.1_g00003.1, Sme2.5_08029.1_g00001.1, Sme2.5_00148.1_g00017.1, Sme2.5_04194.1_g00001.1, Sme2.5_09780.1_g00002.1, Sme2.5_02473.1_g00004.1, Sme2.5_15698.1_g00002.1, Sme2.5_10086.1_g00003.1, Sme2.5_05335.1_g00003.1, Sme2.5_00495.1_g00010.1, Sme2.5_00849.1_g00007.1, Sme2.5_00248.1_g00011.1, Sme2.5_01908.1_g00012.1, Sme2.5_00653.1_g00021.1, Sme2.5_13865.1_g00004.1, Sme2.5_06959.1_g00001.1, Sme2.5_01339.1_g00011.1, Sme2.5_01306.1_g00012.1, Sme2.5_00918.1_g00002.1, Sme2.5_00236.1_g00022.1,
Sme2.5_03062.1_g00006.1, Sme2.5_01580.1_g00008.1, Sme2.5_02604.1_g00010.1, Sme2.5_00836.1_g00012.1, Sme2.5_11650.1_g00001.1, Sme2.5_04756.1_g00005.1, Sme2.5_06798.1_g00003.1, Sme2.5_04131.1_g00003.1, Sme2.5_01931.1_g00007.1, Sme2.5_04385.1_g00002.1, Sme2.5_06656.1_g00004.1, Sme2.5_05888.1_g00002.1, Sme2.5_00653.1_g00015.1, Sme2.5_00904.1_g00012.1, Sme2.5_11235.1_g00001.1, Sme2.5_04722.1_g00001.1, Sme2.5_03950.1_g00002.1, Sme2.5_01320.1_g00005.1, Sme2.5_00649.1_g00003.1, Sme2.5_04605.1_g00005.1, Sme2.5_03025.1_g00008.1, Sme2.5_00138.1_g00009.1, Sme2.5_00639.1_g00008.1, Sme2.5_03833.1_g00003.1, Sme2.5_02960.1_g00002.1,
Sme2.5_10375.1_g00001.1, Sme2.5_11813.1_g00002.1, Sme2.5_17932.1_g00001.1, Sme2.5_02501.1_g00006.1, Sme2.5_05337.1_g00007.1, Sme2.5_05419.1_g00001.1, Sme2.5_05955.1_g00002.1, Sme2.5_00023.1_g00021.1, Sme2.5_00502.1_g00018.1, Sme2.5_00486.1_g00008.1, Sme2.5_00025.1_g00003.1, Sme2.5_09981.1_g00001.1, Sme2.5_02568.1_g00008.1, Sme2.5_02130.1_g00006.1, Sme2.5_13534.1_g00001.1, Sme2.5_07663.1_g00003.1, Sme2.5_17214.1_g00001.1, Sme2.5_01396.1_g00013.1, Sme2.5_01389.1_g00005.1, Sme2.5_02850.1_g00007.1, Sme2.5_18244.1_g00002.1, Sme2.5_03753.1_g00002.1, Sme2.5_00489.1_g00011.1, Sme2.5_05070.1_g00003.1, Sme2.5_11491.1_g00001.1,
Sme2.5_00522.1_g00020.1
